Organism: Phyllostachys edulis
Source: MapMan bin assignment (PLAZA 5.0)

20S core particle (37):
PH02Gene08186, PH02Gene13893, PH02Gene17253, PH02Gene29976, PH02Gene07166, PH02Gene45109, PH02Gene07125, PH02Gene10092, PH02Gene02385, PH02Gene33592, PH02Gene44017, PH02Gene09395, PH02Gene12709, PH02Gene31106, PH02Gene24098, PH02Gene05584, PH02Gene24603, PH02Gene19460, PH02Gene19603, PH02Gene11651, PH02Gene03755, PH02Gene30762, PH02Gene04795, PH02Gene14654, PH02Gene11193,
PH02Gene05503, PH02Gene42406, PH02Gene43076, PH02Gene05112, PH02Gene12986, PH02Gene21890, PH02Gene45439, PH02Gene20281, PH02Gene48830, PH02Gene50343, PH02Gene04709, PH02Gene16939

19S regulatory particle (70):
PH02Gene34109 PH02Gene00026 PH02Gene12055 PH02Gene41649 PH02Gene13945 PH02Gene39445 PH02Gene14152 PH02Gene10114 PH02Gene49187 PH02Gene11642 PH02Gene09601 PH02Gene20799 PH02Gene46147 PH02Gene08890 PH02Gene01730 PH02Gene51220 PH02Gene16494 PH02Gene14004 PH02Gene01751 PH02Gene48843 PH02Gene33598 PH02Gene12729 PH02Gene33917 PH02Gene30228 PH02Gene25241
PH02Gene09216 PH02Gene24762 PH02Gene26985 PH02Gene18150 PH02Gene45603 PH02Gene05086 PH02Gene28584 PH02Gene16624 PH02Gene50543 PH02Gene29401 PH02Gene25158 PH02Gene10148 PH02Gene29000 PH02Gene08393 PH02Gene38177 PH02Gene14785 PH02Gene44743 PH02Gene34946 PH02Gene02135 PH02Gene09323 PH02Gene03247 PH02Gene24287 PH02Gene02666 PH02Gene05018 PH02Gene38452
PH02Gene35273 PH02Gene12018 PH02Gene50554 PH02Gene03953 PH02Gene50475 PH02Gene14161 PH02Gene16611 PH02Gene24092 PH02Gene36539 PH02Gene27219 PH02Gene48370 PH02Gene39318 PH02Gene45146 PH02Gene44818 PH02Gene29761 PH02Gene18464 PH02Gene35274 PH02Gene11257 PH02Gene19943 PH02Gene28404

Regulation (4):
PH02Gene24189, PH02Gene45130, PH02Gene08675, PH02Gene06947

MapMan bin: Protein homeostasis > ubiquitin-proteasome system > 26S proteasome
Identifier: 19.2.5
Parent bin: Protein homeostasis > ubiquitin-proteasome system
Child terms with annotated genes: Protein homeostasis > ubiquitin-proteasome system > 26S proteasome > 20S core particle (37); Protein homeostasis > ubiquitin-proteasome system > 26S proteasome > 19S regulatory particle (70); Protein homeostasis > ubiquitin-proteasome system > 26S proteasome > regulation (4)
